Organism: Pseudomonas fluorescens SBW25
Source: PFLU216595Cyc 22.5 (computationally predicted pathway/genome database)

Reactions in order:
1. taurine + 2-oxoglutarate + oxygen => H+ + sulfite + 2-aminoacetaldehyde + succinate + CO2 (EC 1.14.11.17)
   enzyme: taurine dioxygenase, encoded by PFLU_RS01245, PFLU_RS00635

Genes (2): PFLU_RS01245, PFLU_RS00635

This is the pathway taurine degradation IV

Identifier: PWY0-981
Pathway class: Taurine Degradation
Evidence: computational
